DNA strand Elongation

Organism: Physcomitrella patens
Source: Plant Reactome R-PPA-9675823; GO: DNA strand elongation involved in DNA replication (GO:0006271)

Inferred computationally, by protein orthology, from the curated rice pathway; names of forms and residue numbers follow that pathway's proteins.

Part of: Synthesis of DNA
Contains the pathways:
- Lagging strand synthesis
- Leading strand synthesis

Genes (sub-pathways included) (14): LOC112275181, LOC112277445, LOC112278338, LOC112278383, LOC112279378, LOC112279428, LOC112280908, LOC112286868, LOC112287200, LOC112290025, LOC112290299, LOC112293544, LOC112294185, Pp3c4_11630